One subsystem of 2592068.3 (emmamglass/ProbioticsAndWomensHealth), a genome-scale metabolic model of Tsukamurella conjunctivitidis: 18 reactions and 14 genes.
The model file names no subsystems; reactions are grouped by the subsystem or pathway that their identifiers have in BiGG, VMH, KEGG or MetaCyc, so a group may be only a fragment of its pathway.
Identifiers like llu:AKJ09_01258 are KEGG genes, often of other species, which seem to stand in for this genome's matching genes.

- trans-4-Carboxymethylenebut-2-en-4-olide + H2O ⇌ Maleylacetate + H+ in the cytosol. 4-carboxymethylenebut-2-en-4-olide lactonohydrolase (EC 3.1.1.45), encoded by llu:AKJ09_01258 or srj:SRO_0439 or aoi:AORI_4277 or pbf:CFX0092_B0158.
- 4-Carboxymethylenebut-2-en-4-olide + H2O ⇌ H+ + Maleylacetate in the cytosol. 4-Carboxymethylenebut-2-en-4-olide lactonohydrolase (EC 3.1.1.45), encoded by llu:AKJ09_01258 or srj:SRO_0439 or aoi:AORI_4277 or pbf:CFX0092_B0158.
- 2-Chloromaleylacetate + NADH ⇌ NAD + Cl- + Maleylacetate in the cytosol. rxn06904 (EC 1.3.1.32), encoded by sle:sle_04020.
- H2O + Chloroacetic acid ⇌ Cl- + H+ + Glycolate in the cytosol. Chloroacetic acid halidohydrolase (EC 3.8.1.2, 3.8.1.3), encoded by phs:C2L64_40995 or goc:CXX93_15500 or mff:MFFC18_14860 or jan:Jann_4032.
- 2,4,5-Trichloro-2,5-cyclohexadiene-1-ol + H2O ⇌ 2,5-Dichloro-2,5-cyclohexadiene-1,4-diol + H+ + Cl- in the cytosol. LINB2-RXN (EC 3.8.1.5), encoded by dia:Dtpsy_1592 or nao:Y958_03260.
- 1,3,4,6-Tetrachloro-1,4-cyclohexadiene + H2O ⇌ H+ + Cl- + 2,4,5-Trichloro-2,5-cyclohexadiene-1-ol in the cytosol. 1,3,4,6-Tetrachloro-1,4-cyclohexadiene chlorohydrolase (EC 3.8.1.5), encoded by dia:Dtpsy_1592 or nao:Y958_03260.
- beta-BHC + H2O ⇌ beta-2,3,4,5,6-Pentachlorocyclohexanol + H+ + Cl- in the cytosol. beta-hexachlorocyclohexane halidohydrolase (EC 3.8.1.5), encoded by dia:Dtpsy_1592 or nao:Y958_03260.
- H2O + beta-2,3,4,5,6-Pentachlorocyclohexanol ⇌ beta-2,3,5,6-Tetrachloro-1,4-cyclohexanediol + H+ + Cl- in the cytosol. beta-2,3,4,5,6-Pentachlorocyclohexanol halidohydrolase (EC 3.8.1.5), encoded by dia:Dtpsy_1592 or nao:Y958_03260.
- 3-Chloro-cis,cis-muconate + H+ ⇌ Protoanemonin + CO2 + Cl- in the cytosol. rxn03691 (EC 5.5.1.1), encoded by sphj:BSL82_18095.
- 2 NADPH + H+ + 2,3,5-Trichloromaleylacetate ⇌ 2,4-Dichloro-3-oxoadipate + 2 NADP + Cl- in the cytosol. 2,4-dichloro-3-oxoadipate:NADP+ oxidoreductase (EC 1.3.1.32), encoded by sle:sle_04020.
- 2 NADH + H+ + 2,3,5-Trichloromaleylacetate ⇌ 2,4-Dichloro-3-oxoadipate + 2 NAD + Cl- in the cytosol. 2,4-dichloro-3-oxoadipate:NAD+ oxidoreductase (EC 1.3.1.32), encoded by sle:sle_04020.
- 2 NADH + H+ + 2,5-Dichloro-4-oxohex-2-enedioate ⇌ 2-Chloro-3-oxoadipate + 2 NAD + Cl- in the cytosol. 3-oxoadipate:NAD(P)+ oxidoreductase (EC 1.3.1.32), encoded by sle:sle_04020.
- Protoanemonin + H2O ⇌ cis-Acetylacrylate + H+ in the cytosol. Protoanemonin lactonohydrolase (EC 3.1.1.45), encoded by llu:AKJ09_01258 or srj:SRO_0439 or aoi:AORI_4277 or pbf:CFX0092_B0158.
- 2,5-Dichloro-carboxymethylenebut-2-en-4-olide + H2O → 2,5-Dichloro-4-oxohex-2-enedioate + H+ in the cytosol. 4-carboxymethylenebut-2-en-4-olide lactonohydrolase (EC 3.1.1.45), encoded by llu:AKJ09_01258 or srj:SRO_0439 or aoi:AORI_4277 or pbf:CFX0092_B0158.
- 2,3,5-Trichlorodienelactone + H2O → 2,3,5-Trichloromaleylacetate + H+ in the cytosol. 2,3,5-trichlorodienelactone lactonohydrolase (EC 3.1.1.45), encoded by llu:AKJ09_01258 or srj:SRO_0439 or aoi:AORI_4277 or pbf:CFX0092_B0158.
- Hydroxyquinol + O2 → 2 H+ + Maleylacetate in the cytosol. Benzene-1,2,4-triol:oxygen 1,2-oxidoreductase (decyclizing) (EC 1.13.11.37), encoded by kpl:KPaMU14_06555.
- 4-Chlorocatechol + O2 → 3-Chloro-cis,cis-muconate + 2 H+ in the cytosol. rxn02969 (EC 1.13.11.1), encoded by tsm:ASU32_06525.
- Tetrachloro-1,2-benzenediol + O2 → Tetrachloro-cis,cis-muconate + H+ in the cytosol. tetrachlorocatechol:oxygen 1,2-oxidoreductase (EC 1.13.11.1), encoded by tsm:ASU32_06525.

Genes: llu:AKJ09_01258, srj:SRO_0439, aoi:AORI_4277, pbf:CFX0092_B0158, phs:C2L64_40995, goc:CXX93_15500, mff:MFFC18_14860, jan:Jann_4032, dia:Dtpsy_1592, nao:Y958_03260, sphj:BSL82_18095, kpl:KPaMU14_06555, sle:sle_04020, tsm:ASU32_06525

Subsystem: Chlorocyclohexane and chlorobenzene degradation